Organism: Digitaria exilis
Source: MapMan bin assignment (PLAZA 5.0)

Genes assigned to this bin (2):
- Dexi4A01G0002050
- Dexi4B01G0002180

MapMan bin: Coenzyme metabolism > chlorophyll metabolism > chlorophyll biosynthesis > Mg-protoporphyrin IX O-methyltransferase (CHLM)
Identifier: 7.13.1.2
Parent bin: Coenzyme metabolism > chlorophyll metabolism > chlorophyll biosynthesis
